AMP biosynthesis via de novo pathway in Nocardioides marmoriginsengisoli

Class: Purine metabolism. Proteins placed by automatic annotation (unreviewed entries).

Sub-pathway: AMP from IMP
Step 1 of 2: adenylosuccinate synthase (EC 6.3.4.4). Genes: purA (EFK50_19090, A0A3N0CAF2)
  IMP + L-aspartate + GTP = N(6)-(1,2-dicarboxyethyl)-AMP + GDP + phosphate + 2 H(+) [RHEA:15753]
Step 2 of 2: adenylosuccinate lyase (EC 4.3.2.2). Genes: EFK50_19055 (A0A3N0CAE1)
  (2S)-2-[5-amino-1-(5-phospho-beta-D-ribosyl)imidazole-4-carboxamido]succinate = 5-amino-1-(5-phospho-beta-D-ribosyl)imidazole-4-carboxamide + fumarate [RHEA:23920]
  N(6)-(1,2-dicarboxyethyl)-AMP = fumarate + AMP [RHEA:16853]
